MapMan bin: Protein biosynthesis > organelle machinery > plastidial ribosome > large ribosomal subunit proteome > component psRPL18
Species: Cardamine hirsuta
Database: MapMan bin assignment (PLAZA 5.0)
Identifier: 17.7.2.1.16
Parent bin: Protein biosynthesis > organelle machinery > plastidial ribosome > large ribosomal subunit proteome

Genes assigned to this bin (1):
- CARHR037960
